Sphingolipid metabolism in Fusarium sporotrichioides

Class: Lipid metabolism. Proteins placed by automatic annotation (unreviewed entries).

Member: sphingolipid 4-desaturase (EC 1.14.19.17). Genes: FSPOR_7743 (A0A395RXQ8)
  an N-acylsphinganine + 2 Fe(II)-[cytochrome b5] + O2 + 2 H(+) = an N-acylsphing-4-enine + 2 Fe(III)-[cytochrome b5] + 2 H2O [RHEA:46544]
Other members. Genes: FSPOR_10406 (A0A395RL68), FSPOR_8998 (A0A395RRQ2), FSPOR_7668 (A0A395RYL1)
